Organism: Ananas comosus
Source: MapMan bin assignment (PLAZA 5.0)

Genes assigned to this bin (1):
- Aco021472

MapMan bin: Protein modification > glycosylation > O-linked glycosylation > hydroxyproline O-linked glycosylation > arabinosyltransferase (XEG113)
Identifier: 18.1.2.1.3
Parent bin: Protein modification > glycosylation > O-linked glycosylation > hydroxyproline O-linked glycosylation
